A KEGG organism pathway
Organism: Fervidobacterium pennivorans (Prokaryotes > Bacteria > Thermotogota > Fervidobacterium)
Genes are placed on KEGG's reference pathway by orthology. The organism may not use every step.

[Reaction sequence 1]
Step 1: alpha-D-Glucose => alpha-D-Glucose 6-phosphate. ATP + alpha-D-Glucose <=> ADP + alpha-D-Glucose 6-phosphate (R01786, EC 2.7.1.2). Catalysed by glucokinase: Ferpe_0326, Ferpe_1021.
Step 2: alpha-D-Glucose 6-phosphate <=> D-Fructose 6-phosphate (R13199, EC 5.3.1.9). Catalysed by glucose-6-phosphate isomerase: Ferpe_1509.
Step 3: D-Fructose 6-phosphate => D-Fructose 1,6-bisphosphate. ATP + D-Fructose 6-phosphate <=> ADP + D-Fructose 1,6-bisphosphate (R00756, EC 2.7.1.11). Catalysed by 6-phosphofructokinase 1: Ferpe_1975; 6-phosphofructokinase 2: Ferpe_1774; ATP-dependent phosphofructokinase / diphosphate-dependent phosphofructokinase: Ferpe_1452, Ferpe_1765.
Step 4: D-Fructose 1,6-bisphosphate <=> Glycerone phosphate + D-Glyceraldehyde 3-phosphate (R01068, EC 4.1.2.13). Catalysed by fructose-bisphosphate aldolase, class II: Ferpe_0489.
Step 5: Glycerone phosphate <=> D-Glyceraldehyde 3-phosphate. D-Glyceraldehyde 3-phosphate <=> Glycerone phosphate (R01015, EC 5.3.1.1). Catalysed by triosephosphate isomerase (TIM): Ferpe_0277.
Step 6: D-Glyceraldehyde 3-phosphate <=> 3-Phospho-D-glyceroyl phosphate. D-Glyceraldehyde 3-phosphate + Orthophosphate + NAD+ <=> 3-Phospho-D-glyceroyl phosphate + NADH + H+ (R01061, EC 1.2.1.12). Catalysed by glyceraldehyde 3-phosphate dehydrogenase (phosphorylating): Ferpe_0274.
Step 7: 3-Phospho-D-glyceroyl phosphate <=> 3-Phospho-D-glycerate. ATP + 3-Phospho-D-glycerate <=> ADP + 3-Phospho-D-glyceroyl phosphate (R01512, EC 2.7.2.3). Catalysed by phosphoglycerate kinase: Ferpe_0276.
Step 8: 3-Phospho-D-glycerate <=> 2-Phospho-D-glycerate. 2-Phospho-D-glycerate <=> 3-Phospho-D-glycerate (R01518, EC 5.4.2.12). Catalysed by 2,3-bisphosphoglycerate-independent phosphoglycerate mutase: Ferpe_0940.
Step 9: 2-Phospho-D-glycerate <=> Phosphoenolpyruvate. 2-Phospho-D-glycerate <=> Phosphoenolpyruvate + H2O (R00658, EC 4.2.1.11). Catalysed by enolase 1/2/3: Ferpe_1925.
Step 10: Phosphoenolpyruvate => Pyruvate. ATP + Pyruvate <=> ADP + Phosphoenolpyruvate (R00200, EC 2.7.1.40). Catalysed by pyruvate kinase: Ferpe_1273.

[Reaction sequence 2]
Step 1: Oxaloacetate => Phosphoenolpyruvate. ATP + Oxaloacetate <=> ADP + Phosphoenolpyruvate + CO2 (R00341, EC 4.1.1.49). Catalysed by phosphoenolpyruvate carboxykinase (ATP): Ferpe_1804.
Step 2: Phosphoenolpyruvate <=> 2-Phospho-D-glycerate. Reaction R00658 (Ferpe_1925), as in step 9 of reaction sequence 1.
Step 3: 2-Phospho-D-glycerate <=> 3-Phospho-D-glycerate. Reaction R01518 (Ferpe_0940), as in step 8 of reaction sequence 1.
Step 4: 3-Phospho-D-glycerate <=> 3-Phospho-D-glyceroyl phosphate. Reaction R01512 (Ferpe_0276), as in step 7 of reaction sequence 1.
Step 5: 3-Phospho-D-glyceroyl phosphate <=> D-Glyceraldehyde 3-phosphate. Reaction R01061 (Ferpe_0274), as in step 6 of reaction sequence 1.
Step 6: D-Glyceraldehyde 3-phosphate <=> Glycerone phosphate. Reaction R01015 (Ferpe_0277), as in step 5 of reaction sequence 1.
Step 7: Glycerone phosphate + D-Glyceraldehyde 3-phosphate <=> D-Fructose 1,6-bisphosphate. Reaction R01068 (Ferpe_0489), as in step 4 of reaction sequence 1.
Step 8: D-Fructose 1,6-bisphosphate => D-Fructose 6-phosphate. D-Fructose 1,6-bisphosphate + H2O <=> D-Fructose 6-phosphate + Orthophosphate (R00762, EC 3.1.3.11). Catalysed by fructose-1,6-bisphosphatase II: Ferpe_1596.

[Further reactions]
- Pyruvate <=> Acetyl-CoA. 2 Reduced ferredoxin + Acetyl-CoA + CO2 + 2 H+ <=> 2 Oxidized ferredoxin + Pyruvate + CoA (R01196, EC 1.2.7.1, 1.2.7.11). Catalysed by pyruvate ferredoxin oxidoreductase alpha subunit: Ferpe_1201; pyruvate ferredoxin oxidoreductase beta subunit: Ferpe_1200; pyruvate ferredoxin oxidoreductase delta subunit: Ferpe_1202; pyruvate ferredoxin oxidoreductase gamma subunit: Ferpe_1203; 2-oxoglutarate/2-oxoacid ferredoxin oxidoreductase subunit alpha: Ferpe_0301, Ferpe_0349, Ferpe_1631; 2-oxoglutarate/2-oxoacid ferredoxin oxidoreductase subunit beta: Ferpe_0300, Ferpe_0350, Ferpe_1137.
- Enzyme N6-(dihydrolipoyl)lysine <=> Enzyme N6-(lipoyl)lysine. Enzyme N6-(dihydrolipoyl)lysine + NAD+ <=> Enzyme N6-(lipoyl)lysine + NADH + H+ (R07618, EC 1.8.1.4). Catalysed by dihydrolipoyl dehydrogenase: Ferpe_0825.
- alpha-D-Glucose <=> beta-D-Glucose (R01602, EC 5.1.3.3). Catalysed by aldose 1-epimerase: Ferpe_1907.
- beta-D-Glucose => beta-D-Glucose 6-phosphate. ATP + beta-D-Glucose <=> ADP + beta-D-Glucose 6-phosphate (R01600, EC 2.7.1.2). Catalysed by glucokinase: Ferpe_0326, Ferpe_1021.
- alpha-D-Glucose 6-phosphate <=> beta-D-Glucose 6-phosphate (R02739, EC 5.3.1.9). Catalysed by glucose-6-phosphate isomerase: Ferpe_1509.
- alpha-D-Glucose 6-phosphate <=> beta-D-Fructose 6-phosphate (R02740, EC 5.3.1.9). Catalysed by glucose-6-phosphate isomerase: Ferpe_1509.
- D-Fructose 6-phosphate <=> D-Fructose 1,6-bisphosphate. Diphosphate + D-Fructose 6-phosphate <=> Orthophosphate + D-Fructose 1,6-bisphosphate (R00764, EC 2.7.1.90). Catalysed by ATP-dependent phosphofructokinase / diphosphate-dependent phosphofructokinase: Ferpe_1452, Ferpe_1765.
- Pyruvate <=> Phosphoenolpyruvate. ATP + Pyruvate + Orthophosphate <=> AMP + Phosphoenolpyruvate + Diphosphate (R00206, EC 2.7.9.1). Catalysed by pyruvate, orthophosphate dikinase: Ferpe_0884.
- (S)-Lactate <=> Pyruvate. (S)-Lactate + NAD+ <=> Pyruvate + NADH + H+ (R00703, EC 1.1.1.27). Catalysed by L-lactate dehydrogenase: Ferpe_1424.
- D-Glucose 1-phosphate <=> alpha-D-Glucose 6-phosphate (R00959, EC 5.4.2.2). Catalysed by phosphoglucomutase: Ferpe_1295.

This pathway is Glycolysis / Gluconeogenesis - Fervidobacterium pennivorans.
KEGG pathway fpe00010
Class: Metabolism > Carbohydrate metabolism

[Modules complete in this genome]
- Glycolysis, core module involving three-carbon compounds (M00002)
- Gluconeogenesis, oxaloacetate => fructose-6P (M00003)
- Glycolysis (Embden-Meyerhof pathway), glucose => pyruvate (M00001)
- Pyruvate oxidation, pyruvate => acetyl-CoA (M00307)
